Pathway: Amino sugar and nucleotide sugar metabolism - Fibrella sp. ES10-3-2-2
KEGG pathway fib00520
Organism: Fibrella sp. ES10-3-2-2 (Prokaryotes > Bacteria > Bacteroidota > Fibrella)
Projected from a reference pathway through KEGG orthologs, so not all of it need apply to this organism.
Class: Metabolism > Glycan biosynthesis and metabolism

UDP-Glc biosynthesis, Glc => UDP-Glc (module M00549, complete in this genome):
1) alpha-D-Glucose => alpha-D-Glucose 6-phosphate. ATP + alpha-D-Glucose <=> ADP + alpha-D-Glucose 6-phosphate (R01786, EC 2.7.1.2). Catalysed by glucokinase: A6C57_05790, A6C57_22830.
2) alpha-D-Glucose 6-phosphate <=> D-Glucose 1-phosphate. D-Glucose 1-phosphate <=> alpha-D-Glucose 6-phosphate (R00959, EC 5.4.2.2). Catalysed by phosphoglucomutase: A6C57_15695.
3) D-Glucose 1-phosphate <=> UDP-glucose. UTP + D-Glucose 1-phosphate <=> Diphosphate + UDP-glucose (R00289, EC 2.7.7.9). Catalysed by UTP--glucose-1-phosphate uridylyltransferase: A6C57_21290.

GDP-Man biosynthesis, Fru-6P => GDP-Man (module M01000, complete in this genome):
1) D-Fructose 6-phosphate <=> D-Mannose 6-phosphate. D-Mannose 6-phosphate <=> D-Fructose 6-phosphate (R00772, EC 5.3.1.8). Catalysed by mannose-6-phosphate isomerase: A6C57_19165.
2) D-Mannose 6-phosphate <=> D-Mannose 1-phosphate (R01818, EC 5.4.2.8). Catalysed by phosphomannomutase: A6C57_01845.
3) D-Mannose 1-phosphate <=> GDP-mannose. GTP + D-Mannose 1-phosphate <=> Diphosphate + GDP-mannose (R00885, EC 2.7.7.13). Catalysed by mannose-1-phosphate guanylyltransferase: A6C57_07080.

UDP-GlcA/GalA biosynthesis, UDP-Glc => UDP-GlcA => UDP-GalA (module M00999, complete in this genome):
1) UDP-glucose => UDP-glucuronate. UDP-glucose + H2O + 2 NAD+ <=> UDP-glucuronate + 2 NADH + 2 H+ (R00286, EC 1.1.1.22). Catalysed by UDPglucose 6-dehydrogenase: A6C57_13510.
2) UDP-glucuronate <=> UDP-D-galacturonate (R01385, EC 5.1.3.6). Catalysed by UDP-glucuronate 4-epimerase: A6C57_10140.

UDP-Galf biosynthesis, UDP-Glc => UDP-Galf (module M01004, complete in this genome):
1) UDP-glucose <=> UDP-alpha-D-galactose (R00291, EC 5.1.3.2). Catalysed by UDP-glucose 4-epimerase: A6C57_01375.
2) UDP-alpha-D-galactose <=> UDP-alpha-D-galactofuranose (R00505, EC 5.4.99.9). Catalysed by UDP-galactopyranose mutase: A6C57_20055.

UDP-MurNAc biosynthesis, Fru-6P => UDP-MurNAc (module M00995, partly present):
1) D-Fructose 6-phosphate => D-Glucosamine 6-phosphate. L-Glutamine + D-Fructose 6-phosphate <=> L-Glutamate + D-Glucosamine 6-phosphate (R00768, EC 2.6.1.16). Catalysed by glutamine---fructose-6-phosphate transaminase (isomerizing): A6C57_08465.
2) D-Glucosamine 6-phosphate <=> alpha-D-Glucosamine 1-phosphate. Reaction R02060. No gene is listed for this step.
3) alpha-D-Glucosamine 1-phosphate => N-Acetyl-alpha-D-glucosamine 1-phosphate. Reaction R05332. No gene is listed for this step.
4) N-Acetyl-alpha-D-glucosamine 1-phosphate => UDP-N-acetyl-alpha-D-glucosamine. Reaction R00416. No gene is listed for this step.
5) UDP-N-acetyl-alpha-D-glucosamine => UDP-N-acetyl-3-(1-carboxyvinyl)-D-glucosamine. Phosphoenolpyruvate + UDP-N-acetyl-alpha-D-glucosamine <=> UDP-N-acetyl-3-(1-carboxyvinyl)-D-glucosamine + Orthophosphate (R00660, EC 2.5.1.7). Catalysed by UDP-N-acetylglucosamine 1-carboxyvinyltransferase: A6C57_00920.
6) UDP-N-acetyl-3-(1-carboxyvinyl)-D-glucosamine => UDP-N-acetylmuramate. UDP-N-acetylmuramate + NAD+ <=> UDP-N-acetyl-3-(1-carboxyvinyl)-D-glucosamine + NADH + H+ (R03191, EC 1.3.1.98). Catalysed by UDP-N-acetylmuramate dehydrogenase: A6C57_05785. Alternatively: UDP-N-acetylmuramate + NADP+ <=> UDP-N-acetyl-3-(1-carboxyvinyl)-D-glucosamine + NADPH + H+ (R03192, EC 1.3.1.98). Catalysed by UDP-N-acetylmuramate dehydrogenase: A6C57_05785.

Further reactions:
1,6-Anhydro-N-acetyl-beta-muramate => N-Acetylmuramic acid 6-phosphate. ATP + 1,6-Anhydro-N-acetyl-beta-muramate + H2O <=> ADP + N-Acetylmuramic acid 6-phosphate (R12755, EC 2.7.1.170). Catalysed by anhydro-N-acetylmuramic acid kinase: A6C57_08395.
alpha-D-Galactose => alpha-D-Galactose 1-phosphate. ATP + alpha-D-Galactose <=> ADP + alpha-D-Galactose 1-phosphate (R01092, EC 2.7.1.6). Catalysed by galactokinase: A6C57_15355, A6C57_20925.
D-Glucosamine 6-phosphate => D-Fructose 6-phosphate. D-Glucosamine 6-phosphate + H2O <=> D-Fructose 6-phosphate + Ammonia (R00765, EC 3.5.99.6). Catalysed by glucosamine-6-phosphate deaminase: A6C57_01875.
UDP-N-acetyl-alpha-D-glucosamine <=> UDP-N-acetyl-D-mannosamine (R00420, EC 5.1.3.14). Catalysed by UDP-N-acetylglucosamine 2-epimerase (non-hydrolysing): A6C57_14075.
Chitin => N-Acetyl-D-glucosamine. Chitin + H2O <=> N-Acetyl-D-glucosamine + Chitin (R01206, EC 3.2.1.14). Catalysed by chitinase: A6C57_21635.
N-Acetyl-D-glucosamine <=> N-Acetyl-D-mannosamine (R01207, EC 5.1.3.8). Catalysed by N-acylglucosamine 2-epimerase: A6C57_25425.
N-Acetyl-D-glucosamine 6-phosphate => D-Glucosamine 6-phosphate. N-Acetyl-D-glucosamine 6-phosphate + H2O <=> D-Glucosamine 6-phosphate + Acetate (R02059, EC 3.5.1.25). Catalysed by N-acetylglucosamine-6-phosphate deacetylase: A6C57_01900.
Chitin => Chitobiose. Chitin + H2O <=> Chitobiose + Chitin (R02334, EC 3.2.1.14). Catalysed by chitinase: A6C57_21635.
Chitobiose => N-Acetyl-D-glucosamine. Chitobiose + H2O <=> 2 N-Acetyl-D-glucosamine (R00022, EC 3.2.1.52). Catalysed by beta-N-acetylhexosaminidase: A6C57_00840, A6C57_05045; hexosaminidase: A6C57_10080, A6C57_19355, A6C57_20175, A6C57_22390, A6C57_24535.
N-Acetylmuramic acid 6-phosphate <=> N-Acetyl-D-glucosamine 6-phosphate. (R)-Lactate + N-Acetyl-D-glucosamine 6-phosphate <=> N-Acetylmuramic acid 6-phosphate + H2O (R08555, EC 4.2.1.126). Catalysed by N-acetylmuramic acid 6-phosphate etherase: A6C57_05465.
alpha-D-Glucose 6-phosphate <=> beta-D-Fructose 6-phosphate (R02740, EC 5.3.1.9). Catalysed by glucose-6-phosphate isomerase: pgi (A6C57_16520).
alpha-D-Glucose 6-phosphate <=> D-Fructose 6-phosphate (R13199, EC 5.3.1.9). Catalysed by glucose-6-phosphate isomerase: pgi.
D-Glucose 1-phosphate <=> CDP-glucose. CTP + D-Glucose 1-phosphate <=> Diphosphate + CDP-glucose (R00956, EC 2.7.7.33). Catalysed by glucose-1-phosphate cytidylyltransferase: A6C57_08700.
D-Glucose 1-phosphate => dTDP-glucose. dTTP + D-Glucose 1-phosphate <=> Diphosphate + dTDP-glucose (R02328, EC 2.7.7.24). Catalysed by glucose-1-phosphate thymidylyltransferase: A6C57_01365.
1,4-beta-D-Xylan => D-Xylose. D-Xylose + 1,4-beta-D-Xylan <=> 1,4-beta-D-Xylan + H2O (R01433, EC 3.2.1.37). Catalysed by xylan 1,4-beta-xylosidase: A6C57_05150, A6C57_05665, A6C57_09675.
Arabinan => L-Arabinose. Arabinan + H2O <=> Arabinan + L-Arabinose (R01762, EC 3.2.1.55). Catalysed by alpha-L-arabinofuranosidase: A6C57_01735, A6C57_01755.
GDP-mannose => GDP-D-mannuronate. GDP-mannose + H2O + 2 NAD+ <=> GDP-D-mannuronate + 2 NADH + 2 H+ (R00880, EC 1.1.1.132). Catalysed by GDP-mannose 6-dehydrogenase: A6C57_20705.
D-Fructose => D-Fructose 6-phosphate. ATP + D-Fructose <=> ADP + D-Fructose 6-phosphate (R00760, EC 2.7.1.4). Catalysed by fructokinase: A6C57_09340, A6C57_13235.

Modules complete in this genome:
UDP-Glc biosynthesis, Glc => UDP-Glc (M00549)
UDP-GlcA/GalA biosynthesis, UDP-Glc => UDP-GlcA => UDP-GalA (M00999)
UDP-Galf biosynthesis, UDP-Glc => UDP-Galf (M01004)
GDP-Man biosynthesis, Fru-6P => GDP-Man (M01000)
